# Cell cycle organisation > cell cycle control > cyclin-dependent regulation > cyclin-dependent protein kinase complex > scaffolding component CKS

Organism: Trifolium pratense
Source: MapMan bin assignment (PLAZA 5.0)

Genes assigned to this bin (1):
- TPR.G31695

Identifier: 13.1.1.2.8
Parent bin: Cell cycle organisation > cell cycle control > cyclin-dependent regulation > cyclin-dependent protein kinase complex
